# Carotenoid biosynthesis - Dyella japonica
KEGG pathway dja00906
Organism: Dyella japonica (Prokaryotes > Bacteria > other Gammaproteobacteria > Dyella)
Genes are placed on KEGG's reference pathway by orthology. The organism may not use every step.
Class: Metabolism > Metabolism of terpenoids and polyketides

Lycopene biosynthesis, geranylgeranyl-PP => lycopene (module M00097, complete in this genome)
1) Geranylgeranyl diphosphate => Prephytoene diphosphate. 2 Geranylgeranyl diphosphate <=> Diphosphate + Prephytoene diphosphate (R02065, EC 2.5.1.32). Catalysed by 15-cis-phytoene synthase: HY57_09475.
2) Prephytoene diphosphate => 15-cis-Phytoene. Prephytoene diphosphate <=> Diphosphate + 15-cis-Phytoene (R04218, EC 2.5.1.32). Catalysed by 15-cis-phytoene synthase: HY57_09475.
3) 15-cis-Phytoene => 15,9'-dicis-Phytofluene. Reaction R09653. No gene is listed for this step.
4) 15,9'-dicis-Phytofluene => 9,15,9'-tricis-zeta-Carotene. Reaction R09654. No gene is listed for this step.
5) 9,15,9'-tricis-zeta-Carotene => 9,9'-dicis-zeta-Carotene. Reaction R09655. No gene is listed for this step.
6) 9,9'-dicis-zeta-Carotene => 7,9,9'-tricis-Neurosporene. Reaction R09656. No gene is listed for this step.
7) 7,9,9'-tricis-Neurosporene => 7,9,7',9'-tetracis-Lycopene. Reaction R09658. No gene is listed for this step.
8) 7,9,7',9'-tetracis-Lycopene => Lycopene. Reaction R07512. No gene is listed for this step.
9) From the product of step 2: 15-cis-Phytoene => all-trans-Phytofluene. 15-cis-Phytoene + Acceptor <=> all-trans-Phytofluene + Reduced acceptor (R09692, EC 1.3.99.28, 1.3.99.29, 1.3.99.31). Catalysed by phytoene desaturase: HY57_16870.
10) all-trans-Phytofluene => all-trans-zeta-Carotene. all-trans-Phytofluene + Acceptor <=> all-trans-zeta-Carotene + Reduced acceptor (R04787, EC 1.3.99.28, 1.3.99.29, 1.3.99.31). Catalysed by phytoene desaturase: HY57_16870.
11) all-trans-zeta-Carotene => all-trans-Neurosporene. all-trans-zeta-Carotene + Reduced acceptor + Oxygen <=> all-trans-Neurosporene + 2 H2O + Acceptor (R04798, EC 1.3.99.26, 1.3.99.28, 1.3.99.31). Catalysed by phytoene desaturase: HY57_16870.
12) all-trans-Neurosporene => Lycopene. all-trans-Neurosporene + Reduced acceptor + Oxygen <=> Lycopene + Acceptor + 2 H2O (R04800, EC 1.3.99.26, 1.3.99.31). Catalysed by phytoene desaturase: HY57_16870.

Further reactions
  trans,trans-Farnesyl diphosphate => Presqualene diphosphate. 2 trans,trans-Farnesyl diphosphate <=> Diphosphate + Presqualene diphosphate (R00702, EC 2.5.1.96). Catalysed by 4,4'-diapophytoene synthase: HY57_12655.
  Presqualene diphosphate => 4,4'-Diapophytoene. Presqualene diphosphate <=> 4,4'-Diapophytoene + Diphosphate (R09793, EC 2.5.1.96). Catalysed by 4,4'-diapophytoene synthase: HY57_12655.
  Prephytoene diphosphate => 15-cis-Phytoene. Prephytoene diphosphate <=> all-trans-Phytoene + Diphosphate (R07270, EC 2.5.1.32). Catalysed by 15-cis-phytoene synthase: HY57_09475.

Modules complete in this genome
  Lycopene biosynthesis, geranylgeranyl-PP => lycopene (M00097)
